A KEGG organism pathway
Organism: Streptomyces fodineus (Prokaryotes > Bacteria > Actinomycetota > Streptomyces)
The steps and any description are KEGG's general ones. This genome's genes are matched to them by orthology.

Reaction sequence 1 (genes listed for only part of it):
1. L-Lysine => Cadaverine. L-Lysine <=> Cadaverine + CO2 (R00462, EC 4.1.1.18). Catalysed by lysine decarboxylase: BFF78_26575.
2. Cadaverine => N-Hydroxycadaverine. Cadaverine + FADH2 + Oxygen <=> N-Hydroxycadaverine + FAD + H2O (R13598, EC 1.14.13.-). Catalysed by putrescine/cadaverine/1,3-diaminopropane N-hydroxylase: BFF78_26570, BFF78_31120.
3. N-Hydroxycadaverine => N1-Hydroxy-N1-succinylcadaverine. N-Hydroxycadaverine + Succinyl-CoA <=> N1-Hydroxy-N1-succinylcadaverine + CoA (R13599, EC 2.3.1.-). Catalysed by hydroxycadaverine acyltransferase: BFF78_26565.
4. N1-Hydroxy-N1-succinylcadaverine => Desferrioxamine G1. 3 N1-Hydroxy-N1-succinylcadaverine + ATP <=> Desferrioxamine G1 + Diphosphate + AMP + H2O (R13601, EC 6.3.2.-). Catalysed by desferrioxamine E synthetase: BFF78_26560.
5. Desferrioxamine G1 => Desferrioxamine E. Desferrioxamine G1 + ATP <=> Desferrioxamine E + Diphosphate + AMP (R13602, EC 2.3.1.-). Catalysed by desferrioxamine E synthetase: BFF78_26560.
6. From the product of step 2: N-Hydroxycadaverine => N-Hydroxy-N-acetylcadaverine. N-Hydroxycadaverine + Acetyl-CoA <=> N-Hydroxy-N-acetylcadaverine + CoA (R13600). Catalysed by hydroxycadaverine acyltransferase: BFF78_26565.
7. N-Hydroxy-N-acetylcadaverine + N1-Hydroxy-N1-succinylcadaverine => Deferoxamine. Reaction R13603. No gene is listed for this step.

Further reactions:
- O-Phospho-L-serine => N-[(2S)-2-Amino-2-carboxyethyl]-L-glutamate. O-Phospho-L-serine + L-Glutamate <=> N-[(2S)-2-Amino-2-carboxyethyl]-L-glutamate + Orthophosphate (R11705, EC 2.5.1.140). Catalysed by N-(2-amino-2-carboxyethyl)-L-glutamate synthase: BFF78_04570, BFF78_35805, BFF78_35850.
- L-Lysine => N6-Hydroxy-L-lysine. L-Lysine + Oxygen + NADPH + H+ <=> N6-Hydroxy-L-lysine + NADP+ + H2O (R00448, EC 1.14.13.59). Catalysed by lysine N6-hydroxylase: BFF78_29745.
- Links L-Aspartate 4-semialdehyde and L-2,4-Diaminobutanoate. L-Glutamate + L-Aspartate 4-semialdehyde <=> 2-Oxoglutarate + L-2,4-Diaminobutanoate (R06977, EC 2.6.1.76). Catalysed by diaminobutyrate-2-oxoglutarate transaminase: BFF78_31960.
- Links L-2,4-Diaminobutanoate and 1,3-Diaminopropane. L-2,4-Diaminobutanoate <=> 1,3-Diaminopropane + CO2 (R07650, EC 4.1.1.86). Catalysed by L-2,4-diaminobutyrate decarboxylase: BFF78_31115.

Name of this pathway: Biosynthesis of various siderophores - Streptomyces fodineus
KEGG pathway spun00975
Class: Metabolism > Biosynthesis of other secondary metabolites

Modules complete in this genome:
- Deferoxamine biosynthesis, lysine => deferoxamine E/B (M01053)
